Folate biosynthesis - Flavobacterium sediminilitoris
KEGG pathway fsd00790
Organism: Flavobacterium sediminilitoris (Prokaryotes > Bacteria > Bacteroidota > Flavobacterium)
Projected from a reference pathway through KEGG orthologs, so not all of it need apply to this organism.
Class: Metabolism > Metabolism of cofactors and vitamins

[Tetrahydrofolate biosynthesis, GTP => THF (module M00126, partly present)]
Step 1: GTP => Formamidopyrimidine nucleoside triphosphate. GTP + H2O <=> Formamidopyrimidine nucleoside triphosphate (R00428, EC 3.5.4.16). Catalysed by GTP cyclohydrolase IA: folE (LXD69_16805).
Step 2: Formamidopyrimidine nucleoside triphosphate => 2,5-Diaminopyrimidine nucleoside triphosphate. Formamidopyrimidine nucleoside triphosphate + H2O <=> 2,5-Diaminopyrimidine nucleoside triphosphate + Formate (R05046, EC 3.5.4.16). Catalysed by GTP cyclohydrolase IA: folE.
Step 3: 2,5-Diaminopyrimidine nucleoside triphosphate <=> 2,5-Diamino-6-(5'-triphosphoryl-3',4'-trihydroxy-2'-oxopentyl)-amino-4-oxopyrimidine (R05048, EC 3.5.4.16). Catalysed by GTP cyclohydrolase IA: folE.
Step 4: 2,5-Diamino-6-(5'-triphosphoryl-3',4'-trihydroxy-2'-oxopentyl)-amino-4-oxopyrimidine => 7,8-Dihydroneopterin 3'-triphosphate. 7,8-Dihydroneopterin 3'-triphosphate + H2O <=> 2,5-Diamino-6-(5'-triphosphoryl-3',4'-trihydroxy-2'-oxopentyl)-amino-4-oxopyrimidine (R04639, EC 3.5.4.16). Catalysed by GTP cyclohydrolase IA: folE.
Step 5: 7,8-Dihydroneopterin 3'-triphosphate => Dihydroneopterin phosphate. Reaction R04638. No gene is listed for this step.
Step 6: Dihydroneopterin phosphate => 7,8-Dihydroneopterin. Reaction R04621. No gene is listed for this step.
- Alternative to steps 5-6: 7,8-Dihydroneopterin 3'-triphosphate => 7,8-Dihydroneopterin. 7,8-Dihydroneopterin 3'-triphosphate + 3 H2O <=> 7,8-Dihydroneopterin + 3 Orthophosphate (R04620, EC 3.1.3.1). Catalysed by alkaline phosphatase D: LXD69_05540, LXD69_13940.
Step 7: 7,8-Dihydroneopterin => 6-(Hydroxymethyl)-7,8-dihydropterin. 7,8-Dihydroneopterin <=> Glycolaldehyde + 6-(Hydroxymethyl)-7,8-dihydropterin (R03504, EC 4.1.2.25). Catalysed by 7,8-dihydroneopterin aldolase/epimerase/oxygenase: folB (LXD69_05225).
Step 8: 6-(Hydroxymethyl)-7,8-dihydropterin => 6-Hydroxymethyl-7,8-dihydropterin diphosphate. Reaction R03503. No gene is listed for this step.
Step 9: From the product of step 7: 6-(Hydroxymethyl)-7,8-dihydropterin => Dihydropteroate. 6-(Hydroxymethyl)-7,8-dihydropterin + 4-Aminobenzoate <=> Dihydropteroate + H2O (R03066, EC 2.5.1.15). Catalysed by dihydropteroate synthase: folP (LXD69_14125).
Step 10: From the product of step 8: 6-Hydroxymethyl-7,8-dihydropterin diphosphate => Dihydropteroate. 6-Hydroxymethyl-7,8-dihydropterin diphosphate + 4-Aminobenzoate <=> Diphosphate + Dihydropteroate (R03067, EC 2.5.1.15). Catalysed by dihydropteroate synthase: folP.
Step 11: Dihydropteroate => Dihydrofolate. ATP + Dihydropteroate + L-Glutamate <=> ADP + Orthophosphate + Dihydrofolate (R02237, EC 6.3.2.12, 6.3.2.17). Catalysed by dihydrofolate synthase / folylpolyglutamate synthase: LXD69_03275.
Step 12: Dihydrofolate <=> Tetrahydrofolate. Tetrahydrofolate + NAD+ <=> Dihydrofolate + NADH + H+ (R00936, EC 1.5.1.3). Catalysed by dihydrofolate reductase: LXD69_08040. Alternatively: Tetrahydrofolate + NADP+ <=> Dihydrofolate + NADPH + H+ (R00939, EC 1.5.1.3). Catalysed by dihydrofolate reductase: LXD69_08040.

[PreQ1 biosynthesis, GTP => 7-Aminomethyl-7-deazaguanine (module M00988, partly present)]
Step 1: GTP => Formamidopyrimidine nucleoside triphosphate. Reaction R00428 (folE), as in step 1 of module M00126.
Step 2: Formamidopyrimidine nucleoside triphosphate => 2,5-Diaminopyrimidine nucleoside triphosphate. Reaction R05046 (folE), as in step 2 of module M00126.
Step 3: 2,5-Diaminopyrimidine nucleoside triphosphate => 2,5-Diamino-6-(5'-triphosphoryl-3',4'-trihydroxy-2'-oxopentyl)-amino-4-oxopyrimidine. Reaction R05048 (folE), as in step 3 of module M00126.
Step 4: 2,5-Diamino-6-(5'-triphosphoryl-3',4'-trihydroxy-2'-oxopentyl)-amino-4-oxopyrimidine => 7,8-Dihydroneopterin 3'-triphosphate. Reaction R04639 (folE), as in step 4 of module M00126.
Step 5: 7,8-Dihydroneopterin 3'-triphosphate => 6-Carboxy-5,6,7,8-tetrahydropterin. 7,8-Dihydroneopterin 3'-triphosphate + H2O <=> 6-Carboxy-5,6,7,8-tetrahydropterin + Acetaldehyde + Triphosphate (R09959, EC 4.1.2.50). Catalysed by 6-pyruvoyltetrahydropterin/6-carboxytetrahydropterin synthase: LXD69_00380, LXD69_03900.
Step 6: 6-Carboxy-5,6,7,8-tetrahydropterin => 7-Carboxy-7-carbaguanine. 6-Carboxy-5,6,7,8-tetrahydropterin <=> 7-Carboxy-7-carbaguanine + Ammonia (R10002, EC 4.3.99.3). Catalysed by 7-carboxy-7-deazaguanine synthase: LXD69_03440.
Step 7: 7-Carboxy-7-carbaguanine => 7-Cyano-7-carbaguanine. Reaction R09978. No gene is listed for this step.
Step 8: 7-Cyano-7-carbaguanine => 7-Aminomethyl-7-carbaguanine. Reaction R07605. No gene is listed for this step.

[Further reactions]
- GTP => 2,5-Diamino-6-(5-phospho-D-ribosylamino)pyrimidin-4(3H)-one. GTP + 4 H2O <=> Formate + 2,5-Diamino-6-(5-phospho-D-ribosylamino)pyrimidin-4(3H)-one + 2 Orthophosphate (R00425, EC 3.5.4.25). Catalysed by 3,4-dihydroxy 2-butanone 4-phosphate synthase / GTP cyclohydrolase II: ribB (LXD69_16535).
- 7,8-Dihydroneopterin 3'-triphosphate => 6-Pyruvoyltetrahydropterin. 7,8-Dihydroneopterin 3'-triphosphate <=> 6-Pyruvoyltetrahydropterin + Triphosphate (R04286, EC 4.2.3.12). Catalysed by 6-pyruvoyltetrahydropterin/6-carboxytetrahydropterin synthase: LXD69_00380, LXD69_03900.
- GTP => (8S)-3',8-Cyclo-7,8-dihydroguanosine 5'-triphosphate. GTP + S-Adenosyl-L-methionine + Reduced acceptor <=> (8S)-3',8-Cyclo-7,8-dihydroguanosine 5'-triphosphate + 5'-Deoxyadenosine + L-Methionine + Acceptor (R09394, EC 4.1.99.22). Catalysed by GTP 3',8-cyclase: moaA (LXD69_15850).
- Precursor Z => Molybdopterin. Precursor Z + 2 Thiocarboxy-[sulfur-carrier protein] <=> Molybdopterin + 2 Sulfur-carrier protein (R09395, EC 2.8.1.12). Catalysed by molybdopterin synthase catalytic subunit: LXD69_15860.
- Adenylated molybdopterin => Molybdoenzyme molybdenum cofactor. Adenylated molybdopterin + Molybdate <=> Molybdoenzyme molybdenum cofactor + AMP + H2O (R09735, EC 2.10.1.1). Catalysed by molybdopterin molybdotransferase: LXD69_15890.
- 7,8-Dihydroneopterin => 7,8-Dihydroxanthopterin. 7,8-Dihydroneopterin + Oxygen <=> 7,8-Dihydroxanthopterin + Formate + Glycolaldehyde (R11037, EC 1.13.11.81). Catalysed by 7,8-dihydroneopterin aldolase/epimerase/oxygenase: folB.
- 7,8-Dihydroneopterin <=> 7,8-Dihydromonapterin (R11073, EC 5.1.99.8). Catalysed by 7,8-dihydroneopterin aldolase/epimerase/oxygenase: folB.
- Dihydrofolate <=> Folate. Dihydrofolate + NAD+ <=> Folate + NADH + H+ (R02235, EC 1.5.1.3). Catalysed by dihydrofolate reductase: LXD69_08040.
- Folate => Tetrahydrofolate. Tetrahydrofolate + 2 NAD+ <=> Folate + 2 NADH + 2 H+ (R00937, EC 1.5.1.3). Catalysed by dihydrofolate reductase: LXD69_08040.
- Tetrahydrofolate <=> THF-L-glutamate. ATP + Tetrahydrofolate + L-Glutamate <=> ADP + Orthophosphate + THF-L-glutamate (R00942, EC 6.3.2.17). Catalysed by dihydrofolate synthase / folylpolyglutamate synthase: LXD69_03275.
- Folate => Tetrahydrofolate. Tetrahydrofolate + 2 NADP+ <=> Folate + 2 NADPH + 2 H+ (R00940, EC 1.5.1.3). Catalysed by dihydrofolate reductase: LXD69_08040.
- Dihydrofolate <=> Folate. Dihydrofolate + NADP+ <=> Folate + NADPH + H+ (R02236, EC 1.5.1.3). Catalysed by dihydrofolate reductase: LXD69_08040.
- Tetrahydrobiopterin => 4a-Hydroxytetrahydrobiopterin. L-Phenylalanine + Tetrahydrobiopterin + Oxygen <=> L-Tyrosine + 4a-Hydroxytetrahydrobiopterin (R07211, EC 1.14.16.1). Catalysed by phenylalanine-4-hydroxylase: LXD69_08940.
- 4a-Hydroxytetrahydrobiopterin => Dihydrobiopterin. 4a-Hydroxytetrahydrobiopterin <=> Dihydrobiopterin + H2O (R04734, EC 4.2.1.96). Catalysed by 4a-hydroxytetrahydrobiopterin dehydratase: LXD69_17670.
- 7,8-Dihydrobiopterin => Tetrahydrobiopterin. Tetrahydrobiopterin + NADP+ <=> 7,8-Dihydrobiopterin + NADPH + H+ (R11765, EC 1.5.1.3). Catalysed by dihydrofolate reductase: LXD69_08040.
- Molybdoenzyme molybdenum cofactor => Guanylyl molybdenum cofactor. Molybdoenzyme molybdenum cofactor + GTP <=> Guanylyl molybdenum cofactor + Diphosphate (R11581, EC 2.7.7.77). Catalysed by molybdenum cofactor guanylyltransferase: LXD69_15875.
- Chorismate => 4-Amino-4-deoxychorismate. Chorismate + L-Glutamine <=> 4-Amino-4-deoxychorismate + L-Glutamate (R01716, EC 2.6.1.85). Catalysed by para-aminobenzoate synthetase component I: LXD69_16095.
- THF-polyglutamate <=> THF-polyglutamate. ATP + THF-polyglutamate(n) + L-Glutamate <=> ADP + Orthophosphate + THF-polyglutamate(n+1) (R04241, EC 6.3.2.17). Catalysed by dihydrofolate synthase / folylpolyglutamate synthase: LXD69_03275.

[Compounds on the reference map, across all species]
GTP; Tetrahydrofolate; 5-Phospho-alpha-D-ribose 1-diphosphate; 4-Hydroxybenzoate; Chorismate; Glycolaldehyde; Dihydrobiopterin; Tetrahydrobiopterin; Dihydrofolate; Folate; 4-Aminobenzoate; Sepiapterin; Dihydropteroate; 5,6,7,8-Tetrahydromethanopterin; 6-(Hydroxymethyl)-7,8-dihydropterin; 2,5-Diamino-6-(5-phospho-D-ribosylamino)pyrimidin-4(3H)-one; Pyrimidodiazepine; 7,8-Dihydrobiopterin; THF-polyglutamate; 6-Pyruvoyltetrahydropterin; 6-Lactoyl-5,6,7,8-tetrahydropterin; 6-Hydroxymethyl-7,8-dihydropterin diphosphate; 7,8-Dihydroneopterin; 7,8-Dihydroneopterin 3'-triphosphate; Formamidopyrimidine nucleoside triphosphate; 2,5-Diaminopyrimidine nucleoside triphosphate; Molybdopterin; Dihydroneopterin phosphate; Neopterin; 7,8-Dihydromethanopterin; 2,5-Diamino-6-(5'-triphosphoryl-3',4'-trihydroxy-2'-oxopentyl)-amino-4-oxopyrimidine; Biopterin; THF-L-glutamate; 4-Amino-4-deoxychorismate; 4a-Hydroxytetrahydrobiopterin; 7-Cyano-7-carbaguanine; 7-Aminomethyl-7-carbaguanine; Molybdoenzyme molybdenum cofactor; Precursor Z; Tetrahydrosarcinapterin; Adenylated molybdopterin; Guanylyl molybdenum cofactor; 6-Carboxy-5,6,7,8-tetrahydropterin; 7-Carboxy-7-carbaguanine; L-threo-Tetrahydrobiopterin; 4-(beta-D-Ribofuranosyl)aniline 5'-phosphate; N-[(7,8-Dihydropterin-6-yl)methyl]-4-(beta-D-ribofuranosyl)aniline 5'-phosphate; 7,8-Dihydroneopterin 2'-phosphate; 7,8-Dihydroneopterin 2',3'-cyclic phosphate; 5,6,7,8-Tetrahydromonapterin; 7,8-Dihydromonapterin; 7,8-Dihydroxanthopterin; 7,8-Dihydromonapterin 3'-triphosphate; 4-(beta-D-Ribofuranosyl)phenol 5'-phosphate; (8S)-3',8-Cyclo-7,8-dihydroguanosine 5'-triphosphate; Cytidylyl molybdenum cofactor; Thio-molybdenum cofactor; 6-(1'-Hydroxy-2'-oxopropyl)-tetrahydropterin

[Related pathways]
- Purine metabolism; Benzoate degradation; Phenylalanine, tyrosine and tryptophan biosynthesis; One carbon pool by folate; Methane metabolism
